Organism: Pisum sativum
Source: MapMan bin assignment (PLAZA 5.0)

Genes assigned to this bin (8):
Psat1g036280, Psat1g036200, Psat0s4003g0040, Psat2g087920, Psat6g225240, Psat6g225320, Psat1g036000, Psat2g115920

MapMan bin: Protein modification > phosphorylation > TKL protein kinase superfamily > protein kinase (LRK10-1-like)
Identifier: 18.4.1.20
Parent bin: Protein modification > phosphorylation > TKL protein kinase superfamily
